Organism: Bacillus gaemokensis. Proteins placed by automatic annotation (unreviewed entries).

Sub-pathway: CoA from (R)-pantothenate
Step 1 of 5: pantothenate kinase (EC 2.7.1.33). Genes: coaX (BAGA_26285, A0A073K579)
  (R)-pantothenate + ATP = (R)-4'-phosphopantothenate + ADP + H(+) [RHEA:16373]
Step 3 of 5: phosphopantothenoylcysteine decarboxylase (EC 4.1.1.36); phosphopantothenate--cysteine ligase (CTP) (EC 6.3.2.5). Genes: coaBC (BAGA_00750, A0A073KH91)
  N-[(R)-4-phosphopantothenoyl]-L-cysteine + H(+) = (R)-4'-phosphopantetheine + CO2 [RHEA:16793]
  (R)-4'-phosphopantothenate + L-cysteine + CTP = N-[(R)-4-phosphopantothenoyl]-L-cysteine + CMP + diphosphate + H(+) [RHEA:19397]
Step 4 of 5: pantetheine-phosphate adenylyltransferase (EC 2.7.7.3). Genes: coaD (BAGA_01070, A0A073KTY7)
  (R)-4'-phosphopantetheine + ATP + H(+) = 3'-dephospho-CoA + diphosphate [RHEA:19801]
Step 5 of 5: dephospho-CoA kinase (EC 2.7.1.24). Genes: coaE (BAGA_04430, A0A073KIX3)
  3'-dephospho-CoA + ATP = ADP + CoA + H(+) [RHEA:18245]

Pathway: coenzyme A biosynthesis (cofactor biosynthesis) in Bacillus gaemokensis.
